Creatine biosynthesis in Oryzias sinensis

Class: Amine and polyamine biosynthesis. Proteins placed by automatic annotation (unreviewed entries).

Sub-pathway: creatine from L-arginine and glycine
Step 1 of 2: glycine amidinotransferase (EC 2.1.4.1). Genes: ENSOSIG00000000960.1 (A0A8C7WQH1)
  L-arginine + glycine = guanidinoacetate + L-ornithine [RHEA:13201]
Step 2 of 2: guanidinoacetate N-methyltransferase (EC 2.1.1.2). Genes: ENSOSIG00000021322.1 (A0A8C7ZK71)
  guanidinoacetate + S-adenosyl-L-methionine = creatine + S-adenosyl-L-homocysteine + H(+) [RHEA:10656]
